Oxidative phosphorylation in Saccharomyces cerevisiae S288C
Subsystem of ecMitoYeast_batch (mitoYeast-GEM), a genome-scale metabolic model of Saccharomyces cerevisiae S288C. It holds 23 reactions and 31 genes.

1. ATPase, cytosolic (arm) (arm_r_0227)
   ATP + H2O → pmet_r_0227  (cytoplasm)
   Genes: (PMP1 and PMP2 and PMA1) or (PMP1 and PMP2 and PMA2) or YND1

2. ATPase, cytosolic (No1) (r_0227No1)
   9.2593e-05 holo_prot_P05030 [cytoplasm] + 9.2593e-05 holo_prot_P32903 [cytoplasm] + 9.2593e-05 holo_prot_P40975 [cytoplasm] + pmet_r_0227 [cytoplasm] → ADP [cytoplasm] + H+ [extracellular] + phosphate [cytoplasm]
   Genes: PMP1 and PMP2 and PMA1

3. ATPase, cytosolic (No2) (r_0227No2)
   9.2593e-05 holo_prot_P19657 [cytoplasm] + 9.2593e-05 holo_prot_P32903 [cytoplasm] + 9.2593e-05 holo_prot_P40975 [cytoplasm] + pmet_r_0227 [cytoplasm] → ADP [cytoplasm] + H+ [extracellular] + phosphate [cytoplasm]
   Genes: PMP1 and PMP2 and PMA2

4. Heme O synthase (No1) (r_0531No1)
   farnesyl diphosphate [mitochondrion] + ferroheme b [mitochondrion] + H2O [mitochondrion] + 8.4175e-05 holo_prot_P21592 [mitochondrial membrane] → diphosphate [mitochondrion] + heme o [mitochondrion]
   Genes: COX10

5. inorganic diphosphatase (No1) (r_0568No1)
   diphosphate + H2O + 1.0684e-06 holo_prot_P00817 → H+ + 2 phosphate  (cytoplasm)
   Genes: IPP1

6. inorganic diphosphatase (No1) (r_0569No1)
   diphosphate + H2O + 1.0684e-06 holo_prot_P28239 → H+ + 2 phosphate  (mitochondrion)
   Genes: PPA2

7. V-ATPase, Golgi (No1) (r_1085No1)
   ATP [cytoplasm] + H+ [cytoplasm] + H2O [cytoplasm] + 7.1225e-07 holo_prot_P16140 [cytoplasm] + 7.1225e-07 holo_prot_P17255 [cytoplasm] + 7.1225e-07 holo_prot_P22203 [cytoplasm] + 7.1225e-07 holo_prot_P23968 [cytoplasm] + 7.1225e-07 holo_prot_P25515 [cytoplasm] + 7.1225e-07 holo_prot_P31412 [cytoplasm] + 7.1225e-07 holo_prot_P32366 [cytoplasm] + 7.1225e-07 holo_prot_P32610 [cytoplasm] + 7.1225e-07 holo_prot_P32842 [cytoplasm] + 7.1225e-07 holo_prot_P37296 [cytoplasm] + 7.1225e-07 holo_prot_P39111 [cytoplasm] + 7.1225e-07 holo_prot_P41807 [cytoplasm] + 7.1225e-07 holo_prot_P48836 [cytoplasm] → ADP [cytoplasm] + 2 H+ [Golgi] + phosphate [cytoplasm]
   Genes: VMA2 and VMA1 and VMA3 and VMA8 and VMA7 and VMA16 and VMA10 and VMA5 and VMA6 and STV1 and VMA4 and VMA11 and VMA13

8. V-ATPase, vacuole (No1) (r_1086No1)
   ATP [cytoplasm] + H+ [cytoplasm] + H2O [cytoplasm] + 7.1225e-07 holo_prot_P16140 [cytoplasm] + 7.1225e-07 holo_prot_P17255 [cytoplasm] + 7.1225e-07 holo_prot_P22203 [cytoplasm] + 7.1225e-07 holo_prot_P23968 [cytoplasm] + 7.1225e-07 holo_prot_P25515 [cytoplasm] + 7.1225e-07 holo_prot_P31412 [cytoplasm] + 7.1225e-07 holo_prot_P32366 [cytoplasm] + 7.1225e-07 holo_prot_P32563 [cytoplasm] + 7.1225e-07 holo_prot_P32610 [cytoplasm] + 7.1225e-07 holo_prot_P32842 [cytoplasm] + 7.1225e-07 holo_prot_P39111 [cytoplasm] + 7.1225e-07 holo_prot_P41807 [cytoplasm] + 7.1225e-07 holo_prot_P48836 [cytoplasm] → ADP [cytoplasm] + 2 H+ [vacuole] + phosphate [cytoplasm]
   Genes: VMA2 and VMA1 and VMA3 and VMA8 and VMA7 and VMA16 and VMA10 and VMA5 and VMA6 and VPH1 and VMA4 and VMA11 and VMA13

9. acetyl-CoA ACP transacylase (r_0099)
   acetyl-CoA + ACP1 → acetyl-ACP + coenzyme A  (mitochondrion)
   Genes: ACP1

10. acetyl-CoA ACP transacylase (reversible) (r_0099_REV)
   acetyl-ACP + coenzyme A → acetyl-CoA + ACP1  (mitochondrion)
   Genes: ACP1

11. malonyl-CoA-ACP transacylase (No1) (r_0721No1)
   malonyl-CoA + ACP1 + 2.7778e-06 holo_prot_P32463 + 2.7778e-06 holo_prot_Q12283 → carboxyacetyl-ACP + coenzyme A  (mitochondrion)
   Genes: ACP1 and MCT1

12. B-ketoacyl-ACP synthase (acetoacetyl-ACP) (No1) (r_2142No1)
   acetyl-ACP + carboxyacetyl-ACP + H+ + 5.0413e-07 holo_prot_P32463 + 5.0413e-07 holo_prot_P39525 → carbon dioxide + ACP1 + acetoacetyl-ACP  (mitochondrion)
   Genes: CEM1 and ACP1

13. B-ketoacyl-ACP synthase (3-oxo-hexanoyl-ACP) (No1) (r_2143No1)
   carboxyacetyl-ACP + H+ + butanoyl-ACP + 5.0413e-07 holo_prot_P32463 + 5.0413e-07 holo_prot_P39525 → carbon dioxide + ACP1 + 3-oxo-hexanoyl-ACP  (mitochondrion)
   Genes: CEM1 and ACP1

14. B-ketoacyl-ACP synthase (3-oxo-octanoyl-ACP) (No1) (r_2144No1)
   carboxyacetyl-ACP + H+ + hexanoyl-ACP + 5.0413e-07 holo_prot_P32463 + 5.0413e-07 holo_prot_P39525 → carbon dioxide + ACP1 + 3-oxo-octanoyl-ACP  (mitochondrion)
   Genes: CEM1 and ACP1

15. malonyl-CoA-ACP transacylase (reversible) (No1) (r_0721_REVNo1)
   carboxyacetyl-ACP + coenzyme A + 0.00023148 holo_prot_P32463 + 0.00023148 holo_prot_Q12283 → malonyl-CoA + ACP1  (mitochondrion)
   Genes: ACP1 and MCT1

16. succinate dehydrogenase (ubiquinone-6) (arm) (arm_r_1021)
   succinate [mitochondrion] + ubiquinone-6 [mitochondrial membrane] → pmet_r_1021 [mitochondrion]
   Genes: (SDH4 and SDH9 and SDH3 and SDH2) or (SDH4 and SDH3 and SDH1 and SDH2) or (SHH4 and SDH9 and SDH3 and SDH2)

17. succinate dehydrogenase (ubiquinone-6) (No1) (r_1021No1)
   1.6633e-06 holo_prot_P21801 [mitochondrial membrane] + 1.6633e-06 holo_prot_P33421 [mitochondrial membrane] + 1.6633e-06 holo_prot_P37298 [mitochondrial membrane] + 1.6633e-06 holo_prot_P47052 [mitochondrial membrane] + pmet_r_1021 [mitochondrion] → fumarate [mitochondrion] + ubiquinol-6 [mitochondrial membrane]
   Genes: SDH4 and SDH9 and SDH3 and SDH2

18. succinate dehydrogenase (ubiquinone-6) (reversible) (arm) (arm_r_1021_REV)
   fumarate [mitochondrion] + ubiquinol-6 [mitochondrial membrane] → pmet_r_1021_REV [mitochondrion]
   Genes: (SDH4 and SDH9 and SDH3 and SDH2) or (SDH4 and SDH3 and SDH1 and SDH2) or (SHH4 and SDH9 and SDH3 and SDH2)

19. succinate dehydrogenase (ubiquinone-6) (reversible) (No1) (r_1021_REVNo1)
   3.4897e-06 holo_prot_P21801 [mitochondrial membrane] + 3.4897e-06 holo_prot_P33421 [mitochondrial membrane] + 3.4897e-06 holo_prot_P37298 [mitochondrial membrane] + 3.4897e-06 holo_prot_P47052 [mitochondrial membrane] + pmet_r_1021_REV [mitochondrion] → succinate [mitochondrion] + ubiquinone-6 [mitochondrial membrane]
   Genes: SDH4 and SDH9 and SDH3 and SDH2

20. succinate dehydrogenase (ubiquinone-6) (reversible) (No2) (r_1021_REVNo2)
   3.4897e-06 holo_prot_P21801 [mitochondrial membrane] + 3.4897e-06 holo_prot_P33421 [mitochondrial membrane] + 3.4897e-06 holo_prot_P37298 [mitochondrial membrane] + 3.4897e-06 holo_prot_Q00711 [mitochondrial membrane] + pmet_r_1021_REV [mitochondrion] → succinate [mitochondrion] + ubiquinone-6 [mitochondrial membrane]
   Genes: SDH4 and SDH3 and SDH1 and SDH2

21. succinate dehydrogenase (ubiquinone-6) (reversible) (No3) (r_1021_REVNo3)
   3.4897e-06 holo_prot_P21801 [mitochondrial membrane] + 3.4897e-06 holo_prot_P33421 [mitochondrial membrane] + 3.4897e-06 holo_prot_P47052 [mitochondrial membrane] + 3.4897e-06 holo_prot_Q06236 [mitochondrial membrane] + pmet_r_1021_REV [mitochondrion] → succinate [mitochondrion] + ubiquinone-6 [mitochondrial membrane]
   Genes: SHH4 and SDH9 and SDH3 and SDH2

22. succinate dehydrogenase (ubiquinone-6) (No2) (r_1021No2)
   1.6633e-06 holo_prot_P21801 [mitochondrial membrane] + 1.6633e-06 holo_prot_P33421 [mitochondrial membrane] + 1.6633e-06 holo_prot_P37298 [mitochondrial membrane] + 1.6633e-06 holo_prot_Q00711 [mitochondrial membrane] + pmet_r_1021 [mitochondrion] → fumarate [mitochondrion] + ubiquinol-6 [mitochondrial membrane]
   Genes: SDH4 and SDH3 and SDH1 and SDH2

23. succinate dehydrogenase (ubiquinone-6) (No3) (r_1021No3)
   1.6633e-06 holo_prot_P21801 [mitochondrial membrane] + 1.6633e-06 holo_prot_P33421 [mitochondrial membrane] + 1.6633e-06 holo_prot_P47052 [mitochondrial membrane] + 1.6633e-06 holo_prot_Q06236 [mitochondrial membrane] + pmet_r_1021 [mitochondrion] → fumarate [mitochondrion] + ubiquinol-6 [mitochondrial membrane]
   Genes: SHH4 and SDH9 and SDH3 and SDH2

Genes: ACP1, PMP1, PMP2, PMA1, PMA2, YND1, COX10, IPP1, PPA2, MCT1, SDH4, SDH9, SDH3, SDH2, SDH1, SHH4, CEM1, VMA2, VMA1, VMA3, VMA8, VMA7, VMA16, VMA10, VMA5, VMA6, STV1, VMA4, VMA11, VMA13, VPH1